# Protein biosynthesis > ribosome biogenesis > large ribosomal subunit (LSU) > LSU proteome > component RPL35a

Organism: Lupinus albus
Source: MapMan bin assignment (PLAZA 5.0)

Genes assigned to this bin (5):
Lalb_Chr10g0104951, Lalb_Chr12g0209061, Lalb_Chr07g0188371, Lalb_Chr04g0250811, Lalb_Chr17g0346501

Identifier: 17.1.2.1.36
Parent bin: Protein biosynthesis > ribosome biogenesis > large ribosomal subunit (LSU) > LSU proteome
